Glycerophospholipid metabolism in Pseudomonas aeruginosa MPAO1 P2 (part 1 of 2)
Subsystem of AGORA2 Pseudomonas aeruginosa MPAO1 P2, a genome-scale metabolic model of Pseudomonas aeruginosa MPAO1 P2, version 2.01. It holds 193 reactions and 73 genes.
Reactions are grouped by the subsystem they have in other AGORA2 strains.

reaction | equation | compartment | EC | gene rule | PMID
CDPcholine:1-alkenyl-2-acylglycerol cholinephosphotransferase | 1-Alkenyl-2-acylglycerol + CDPcholine <=> Choline plasmalogen + CMP + H+ | cytoplasm | - | WP_003086787.1 | -
Acetyl-CoA:1-alkyl-sn-glycero-3-phosphate 2-O-acetyltransferase | 1-alkyl-sn-glycerol 3-phosphate(1-) + Acetyl-CoA + H+ <=> 2-Acetyl-1-alkyl-sn-glycero-3-phosphate + CoA | cytoplasm | - | O1Q_RS30960 | -
14-methyl-hexa-decanoyl-ACP[acyl-carrier-protein] transferase | 14-methyl-hexa-decanoyl-ACP + CoA <=> acyl carrier protein + fa12coa,Anteiso-C17:0 CoA Anteisoheptadecanoyl-CoA | cytoplasm | 2.3.1.180 | O1Q_RS53170 or O1Q_RS59350 | -
2-methylbutanoyl-CoA[acyl-carrier-protein] transferase | 2-methylbutanoyl-CoA(4-) + acyl carrier protein <=> 2-methylbutanoyl-ACP,2-methylbutyryl-ACP + CoA | cytoplasm | 2.3.1.180 | O1Q_RS53170 or O1Q_RS59350 | -
12-methyl-tetra-decanoyl-ACP[acyl-carrier-protein] transferase | 12-methyl-tetra-decanoyl-ACP + CoA <=> acyl carrier protein + fa4coa,Anteiso-C15:0 CoA Anteisopentadecanoyl-CoA | cytoplasm | 2.3.1.180 | O1Q_RS53170 or O1Q_RS59350 | -
2-methylpropionyl-CoA[acyl-carrier-protein] transferase | acyl carrier protein + isobutyryl-CoA(4-) <=> 2-methylpropionyl-ACP,isobutyryl-ACP + CoA | cytoplasm | 2.3.1.180 | O1Q_RS53170 or O1Q_RS59350 | -
14-methyl-pentadecanoyl-ACP[acyl-carrier-protein] transferase | 14-methyl-pentadecanoyl-ACP + CoA <=> acyl carrier protein + fa6coa,Iso-C16:0 CoA Isohexadecanoyl-CoA | cytoplasm | 2.3.1.180 | O1Q_RS53170 or O1Q_RS59350 | -
15-methyl-hexa-decanoyl-ACP[acyl-carrier-protein] transferase | 15-methyl-hexa-decanoyl-ACP + CoA <=> acyl carrier protein + fa11coa, Iso-C17:0 CoA Isoheptadecanoyl-CoA | cytoplasm | 2.3.1.180 | O1Q_RS53170 or O1Q_RS59350 | -
13-methyl-tetra-decanoyl-ACP[acyl-carrier-protein] transferase | 13-methyl-tetra-decanoyl-ACP + CoA <=> acyl carrier protein + fa3coa,Iso-C15:0 CoA Isopentadecanoyl-CoA | cytoplasm | 2.3.1.180 | O1Q_RS59350 or O1Q_RS53170 | -
12-methyl-tridecanoyl-ACP[acyl-carrier-protein] transferase | 12-methyl-tridecanoyl-ACP + CoA <=> acyl carrier protein + fa1coa,Iso-C14:0 CoA Isotetradecanoyl-CoA | cytoplasm | 2.3.1.180 | O1Q_RS53170 or O1Q_RS59350 | -
3-methylbutanoyl-CoA[acyl-carrier-protein] transferase | acyl carrier protein + Isovaleryl-CoA <=> 3-methylbutanoyl-ACP,isovaleryl-ACP + CoA | cytoplasm | 2.3.1.180 | O1Q_RS59350 or O1Q_RS53170 | -
hexadecanoyl-ACP[acyl-carrier-protein] transferase | CoA + Palmitoyl-ACP (n-C16:0ACP) <=> acyl carrier protein + Palmitoyl-CoA (n-C16:0CoA) | cytoplasm | 2.3.1.180 | O1Q_RS59350 or O1Q_RS53170 | -
stearyl-ACP[acyl-carrier-protein] transferase | CoA + Octadecanoyl-ACP (n-C18:0ACP) <=> acyl carrier protein + Stearoyl-CoA (n-C18:0CoA) | cytoplasm | 2.3.1.180 | O1Q_RS53170 or O1Q_RS59350 | -
tetradecanoyl-ACP[acyl-carrier-protein] transferase | CoA + Myristoyl-ACP (n-C14:0ACP) <=> acyl carrier protein + Tetradecanoyl-CoA (n-C14:0CoA) | cytoplasm | 2.3.1.180 | O1Q_RS53170 or O1Q_RS59350 | -
myristoyl-1-acylglycerol-3-phosphate O-acyltransferase | 1-tetradecanoyl-sn-glycerol 3-phosphate + Tetradecanoyl-CoA (n-C14:0CoA) => CoA + 1,2-ditetradecanoyl-sn-glycerol 3-phosphate | cytoplasm | 2.3.1.51 | WP_003113327.1 or O1Q_RS33895 or O1Q_RS43770 or O1Q_RS55045 or O1Q_RS55200 or WP_003112769.1 | -
CDP-diacylglycerol synthetase (n-C14:0) | CTP + H+ + 1,2-ditetradecanoyl-sn-glycerol 3-phosphate => CDP-1,2-ditetradecanoylglycerol + Diphosphate | cytoplasm | 2.7.7.41 | WP_003092388.1 or O1Q_RS55205 or WP_003089962.1 or O1Q_RS33120 | -
Phosphatidylglycerol synthase (n-C14:0) | CDP-1,2-ditetradecanoylglycerol + Glycerol 3-phosphate => CMP + H+ + Phosphatidylglycerophosphate (ditetradecanoyl, n-C14:0) | cytoplasm | 2.7.8.5 | O1Q_RS39020 or WP_003090349.1 or O1Q_RS57195 | -
phosphatidylglycerol phosphate phosphatase (n-C14:0) | H2O + Phosphatidylglycerophosphate (ditetradecanoyl, n-C14:0) => Phosphatidylglycerol (ditetradecanoyl, n-C14:0) + phosphate | cytoplasm | 3.1.3.27 | O1Q_RS48735 or WP_003113053.1 | -
myristoyl-cardiolipin synthase | 2 Phosphatidylglycerol (ditetradecanoyl, n-C14:0) <=> cardiolipin (tetratetradecanoyl, n-C14:0) + Glycerol | cytoplasm | 2.7.8.- | O1Q_RS41630 or O1Q_RS33835 or O1Q_RS56760 or O1Q_RS52415 | -
palmitoyl-cardiolipin synthase | 2 Phosphatidylglycerol (dihexadecanoyl, n-C16:0) <=> cardiolipin (tetrahexadecanoyl, n-C16:0) + Glycerol | cytoplasm | 2.7.8.- | O1Q_RS41630 or O1Q_RS52415 or O1Q_RS56760 or O1Q_RS33835 | -
stearoyl-cardiolipin synthase | 2 Phosphatidylglycerol (dioctadecanoyl, n-C18:0) <=> cardiolipin (tetraoctadecanoyl, n-C18:0) + Glycerol | cytoplasm | 2.7.8.- | O1Q_RS41630 or O1Q_RS33835 or O1Q_RS52415 or O1Q_RS56760 | -
anteisopentadecanoyl-cardiolipin synthase | 2 Phosphatidylglycerol (12-methyl-tetradecanoyl, anteiso-C15) <=> cardiolipin (12-methyl-tetradecanoyl, anteiso-C15) + Glycerol | cytoplasm | 2.7.8.- | O1Q_RS41630 or O1Q_RS33835 or O1Q_RS56760 or O1Q_RS52415 | -
anteisoheptadecanoyl-cardiolipin synthase | 2 Phosphatidylglycerol (14-methyl-hexadecanoyl, anteiso-C17) <=> cardiolipin (14-methyl-hexadecanoyl, anteiso-C17) + Glycerol | cytoplasm | 2.7.8.- | O1Q_RS41630 or O1Q_RS33835 or O1Q_RS52415 or O1Q_RS56760 | -
isotetradecanoyl-cardiolipin synthase | 2 Phosphatidylglycerol (12-methyltridecanoyl, iso-C14) <=> cardiolipin (12-methyl-tridecanoyl, iso-C14) + Glycerol | cytoplasm | 2.7.8.- | O1Q_RS41630 or O1Q_RS52415 or O1Q_RS56760 or O1Q_RS33835 | -
isopentadecanoyl-cardiolipin synthase | 2 Phosphatidylglycerol (13-methyltetradecanoyl, iso-C15) <=> cardiolipin (13-methyl-tetradecanoyl, iso-C15) + Glycerol | cytoplasm | 2.7.8.- | O1Q_RS41630 or O1Q_RS33835 or O1Q_RS56760 or O1Q_RS52415 | -
isohexadecanoyl-cardiolipin synthase | 2 Phosphatidylglycerol (14-methylpentadecanoyl, iso-C16) <=> cardiolipin (14-methyl-pentadecanoyl, iso-C16) + Glycerol | cytoplasm | 2.7.8.- | O1Q_RS41630 or O1Q_RS33835 or O1Q_RS52415 or O1Q_RS56760 | -
isoheptadecanoyl-cardiolipin synthase | 2 Phosphatidylglycerol (15-methyl-hexadecanoyl, iso-C17) <=> cardiolipin (15-methyl-hexadecanoyl, iso-C17) + Glycerol | cytoplasm | 2.7.8.- | O1Q_RS41630 or O1Q_RS56760 or O1Q_RS52415 or O1Q_RS33835 | -
Glycerol Kinase | ATP + Glycerol => ADP + Glycerol 3-phosphate + H+ | cytoplasm | 2.7.1.30 | WP_003113887.1 or O1Q_RS32775 or WP_003115691.1 or O1Q_RS32760 or WP_003115225.1 | -
glycerol-3-phosphate acyltransferase (C12:0) | Dodecanoyl-ACP (n-C12:0ACP) + Glycerol 3-phosphate => 1-acyl-sn-glycerol 3-phosphate(2-) + acyl carrier protein | cytoplasm | 2.3.1.15 | WP_003085061.1 or O1Q_RS33230 or (O1Q_RS53165 and O1Q_RS39745) | -
1-tetradecanoyl-sn-glycerol 3-phosphate O-acyltransferase (n-C12:0) | 1-acyl-sn-glycerol 3-phosphate(2-) + Dodecanoyl-ACP (n-C12:0ACP) => acyl carrier protein + 1,2-didodecanoyl-sn-glycerol 3-phosphate | cytoplasm | 2.3.1.51 | O1Q_RS43770 or O1Q_RS55045 or WP_003113327.1 or O1Q_RS33895 or WP_003112769.1 or O1Q_RS55200 | -
CDP-diacylglycerol synthetase (n-C12:0) | CTP + H+ + 1,2-didodecanoyl-sn-glycerol 3-phosphate => CDP-1,2-didodecanoylglycerol + Diphosphate | cytoplasm | 2.7.7.41 | O1Q_RS33120 or O1Q_RS55205 or WP_003092388.1 or WP_003089962.1 | -
Phosphatidylglycerol synthase (n-C12:0) | CDP-1,2-didodecanoylglycerol + Glycerol 3-phosphate => CMP + H+ + Phosphatidylglycerophosphate (didodecanoyl, n-C12:0) | cytoplasm | 2.7.8.5 | O1Q_RS39020 or O1Q_RS57195 or WP_003090349.1 | -
phosphatidylglycerol phosphate phosphatase (n-C14:0) | H2O + Phosphatidylglycerophosphate (didodecanoyl, n-C12:0) => Phosphatidylglycerol (didodecanoyl, n-C12:0) + phosphate | cytoplasm | 3.1.3.27 | WP_003113053.1 or O1Q_RS48735 | -
Phosphatidylserine syntase (n-C12:0) | CDP-1,2-didodecanoylglycerol + L-serine => CMP + H+ + phosphatidylserine (didodecanoyl, n-C12:0) | cytoplasm | 2.7.8.8 | O1Q_RS49755 | -
Phosphatidylserine decarboxylase (n-C12:0) | H+ + phosphatidylserine (didodecanoyl, n-C12:0) => CO2 + phosphatidylethanolamine (didodecanoyl, n-C12:0) | cytoplasm | 4.1.1.65 | O1Q_RS44730 | -
Lysophospholipase L1 (2-acylglycerophosphotidate, n-C12:0) | 1-acyl-sn-glycerol 3-phosphate(2-) + H2O => laurate + Glycerol 3-phosphate + H+ | cytoplasm | 3.1.1.5 | O1Q_RS45025 or O1Q_RS41480 | -
glycerol-3-phosphate acyltransferase (C14:0) | Glycerol 3-phosphate + Myristoyl-ACP (n-C14:0ACP) => 1-tetradecanoyl-sn-glycerol 3-phosphate + acyl carrier protein | cytoplasm | 2.3.1.15 | WP_003085061.1 or O1Q_RS33230 or (O1Q_RS53165 and O1Q_RS39745) | -
1-tetradecanoyl-sn-glycerol 3-phosphate O-acyltransferase (n-C14:0) | 1-tetradecanoyl-sn-glycerol 3-phosphate + Myristoyl-ACP (n-C14:0ACP) => acyl carrier protein + 1,2-ditetradecanoyl-sn-glycerol 3-phosphate | cytoplasm | 2.3.1.51 | WP_003113327.1 or O1Q_RS33895 or O1Q_RS55045 or O1Q_RS43770 or O1Q_RS55200 or WP_003112769.1 | -
Lysophospholipase L1 (2-acylglycerophosphotidate, n-C14:0) | 1-tetradecanoyl-sn-glycerol 3-phosphate + H2O => Glycerol 3-phosphate + H+ + tetradecanoate (n-C14:0) | cytoplasm | 3.1.1.5 | O1Q_RS41480 or O1Q_RS45025 | -
glycerol-3-phosphate acyltransferase (C14:1) | Glycerol 3-phosphate + cis-tetradec-7-enoyl-[acyl-carrier protein] (n-C14:1) => 1-tetradec-7-enoyl-sn-glycerol 3-phosphate + acyl carrier protein | cytoplasm | 2.3.1.15 | O1Q_RS33230 or WP_003085061.1 or (O1Q_RS39745 and O1Q_RS53165) | -
1-tetradec-7-enoyl-sn-glycerol 3-phosphate O-acyltransferase (n-C14:1) | 1-tetradec-7-enoyl-sn-glycerol 3-phosphate + cis-tetradec-7-enoyl-[acyl-carrier protein] (n-C14:1) => acyl carrier protein + 1,2-ditetradec-7-enoyl-sn-glycerol 3-phosphate | cytoplasm | 2.3.1.51 | O1Q_RS55200 or WP_003112769.1 or WP_003113327.1 or O1Q_RS33895 or O1Q_RS43770 or O1Q_RS55045 | -
CDP-diacylglycerol synthetase (n-C14:1) | CTP + H+ + 1,2-ditetradec-7-enoyl-sn-glycerol 3-phosphate => CDP-1,2-ditetradec-7-enoylglycerol + Diphosphate | cytoplasm | 2.7.7.41 | O1Q_RS55205 or WP_003092388.1 or WP_003089962.1 or O1Q_RS33120 | -
Phosphatidylglycerol synthase (n-C14:1) | CDP-1,2-ditetradec-7-enoylglycerol + Glycerol 3-phosphate => CMP + H+ + Phosphatidylglycerophosphate (ditetradec-7-enoyl, n-C14:1) | cytoplasm | 2.7.8.5 | WP_003090349.1 or O1Q_RS57195 or O1Q_RS39020 | -
phosphatidylglycerol phosphate phosphatase (n-C14:1) | H2O + Phosphatidylglycerophosphate (ditetradec-7-enoyl, n-C14:1) => Phosphatidylglycerol (ditetradec-7-enoyl, n-C14:1) + phosphate | cytoplasm | 3.1.3.27 | WP_003113053.1 or O1Q_RS48735 | -
Phosphatidylserine syntase (n-C14:1) | CDP-1,2-ditetradec-7-enoylglycerol + L-serine => CMP + H+ + phosphatidylserine (ditetradec-7-enoyl, n-C14:1) | cytoplasm | 2.7.8.8 | O1Q_RS49755 | -
Phosphatidylserine decarboxylase (n-C14:1) | H+ + phosphatidylserine (ditetradec-7-enoyl, n-C14:1) => CO2 + phosphatidylethanolamine (ditetradec-7-enoyl, n-C14:1) | cytoplasm | 4.1.1.65 | O1Q_RS44730 | -
Lysophospholipase L1 (2-acylglycerophosphotidate, n-C14:1) | 1-tetradec-7-enoyl-sn-glycerol 3-phosphate + H2O => Glycerol 3-phosphate + H+ + tetradecenoate (n-C14:1) | cytoplasm | 3.1.1.5 | O1Q_RS41480 or O1Q_RS45025 | -
glycerol-3-phosphate acyltransferase (C16:0) | Glycerol 3-phosphate + Palmitoyl-ACP (n-C16:0ACP) => 1-hexadecanoyl-sn-glycerol 3-phosphate + acyl carrier protein | cytoplasm | 2.3.1.15 | O1Q_RS33230 or WP_003085061.1 or (O1Q_RS39745 and O1Q_RS53165) | -
palmitoyl-1-acylglycerol-3-phosphate O-acyltransferase | 1-hexadecanoyl-sn-glycerol 3-phosphate + Palmitoyl-CoA (n-C16:0CoA) => CoA + 1,2-dihexadecanoyl-sn-glycerol 3-phosphate | cytoplasm | 2.3.1.51 | O1Q_RS55200 or WP_003112769.1 or WP_003113327.1 or O1Q_RS33895 or O1Q_RS55045 or O1Q_RS43770 | -
CDP-diacylglycerol synthetase (n-C16:0) | CTP + H+ + 1,2-dihexadecanoyl-sn-glycerol 3-phosphate => CDP-1,2-dihexadecanoylglycerol + Diphosphate | cytoplasm | 2.7.7.41 | O1Q_RS55205 or WP_003092388.1 or WP_003089962.1 or O1Q_RS33120 | -
Phosphatidylglycerol synthase (n-C16:0) | CDP-1,2-dihexadecanoylglycerol + Glycerol 3-phosphate => CMP + H+ + Phosphatidylglycerophosphate (dihexadecanoyl, n-C16:0) | cytoplasm | 2.7.8.5 | O1Q_RS57195 or WP_003090349.1 or O1Q_RS39020 | -
phosphatidylglycerol phosphate phosphatase (n-C16:0) | H2O + Phosphatidylglycerophosphate (dihexadecanoyl, n-C16:0) => Phosphatidylglycerol (dihexadecanoyl, n-C16:0) + phosphate | cytoplasm | 3.1.3.27 | O1Q_RS48735 or WP_003113053.1 | -
Phosphatidylserine syntase (n-C16:0) | CDP-1,2-dihexadecanoylglycerol + L-serine => CMP + H+ + phosphatidylserine (dihexadecanoyl, n-C16:0) | cytoplasm | 2.7.8.8 | O1Q_RS49755 | -
Phosphatidylserine decarboxylase (n-C16:0) | H+ + phosphatidylserine (dihexadecanoyl, n-C16:0) => CO2 + phosphatidylethanolamine (dihexadecanoyl, n-C16:0) | cytoplasm | 4.1.1.65 | O1Q_RS44730 | -
1-hexadecanoyl-sn-glycerol 3-phosphate O-acyltransferase (n-C16:0) | 1-hexadecanoyl-sn-glycerol 3-phosphate + Palmitoyl-ACP (n-C16:0ACP) => acyl carrier protein + 1,2-dihexadecanoyl-sn-glycerol 3-phosphate | cytoplasm | 2.3.1.51 | O1Q_RS55045 or O1Q_RS43770 or WP_003113327.1 or O1Q_RS33895 or WP_003112769.1 or O1Q_RS55200 | -
Lysophospholipase L1 (2-acylglycerophosphotidate, n-C16:0) | 1-hexadecanoyl-sn-glycerol 3-phosphate + H2O => Glycerol 3-phosphate + H+ + Hexadecanoate (n-C16:0) | cytoplasm | 3.1.1.5 | O1Q_RS41480 or O1Q_RS45025 | -
glycerol-3-phosphate acyltransferase (C16:1) | Glycerol 3-phosphate + cis-hexadec-9-enoyl-[acyl-carrier protein] (n-C16:1) => 1-hexadec-9-enoyl-sn-glycerol 3-phosphate + acyl carrier protein | cytoplasm | 2.3.1.15 | O1Q_RS33230 or WP_003085061.1 or (O1Q_RS39745 and O1Q_RS53165) | -
1-hexadec-7-enoyl-sn-glycerol 3-phosphate O-acyltransferase (n-C16:1) | 1-hexadec-9-enoyl-sn-glycerol 3-phosphate + cis-hexadec-9-enoyl-[acyl-carrier protein] (n-C16:1) => acyl carrier protein + 1,2-dihexadec-9-enoyl-sn-glycerol 3-phosphate | cytoplasm | 2.3.1.51 | O1Q_RS55200 or WP_003112769.1 or O1Q_RS33895 or WP_003113327.1 or O1Q_RS55045 or O1Q_RS43770 | -
CDP-diacylglycerol synthetase (n-C16:1) | CTP + H+ + 1,2-dihexadec-9-enoyl-sn-glycerol 3-phosphate => CDP-1,2-dihexadec-9-enoylglycerol + Diphosphate | cytoplasm | 2.7.7.41 | O1Q_RS33120 or WP_003092388.1 or O1Q_RS55205 or WP_003089962.1 | -
Phosphatidylglycerol synthase (n-C16:1) | CDP-1,2-dihexadec-9-enoylglycerol + Glycerol 3-phosphate => CMP + H+ + Phosphatidylglycerophosphate (dihexadec-9-enoyl, n-C16:1) | cytoplasm | 2.7.8.5 | O1Q_RS57195 or WP_003090349.1 or O1Q_RS39020 | -
phosphatidylglycerol phosphate phosphatase (n-C16:1) | H2O + Phosphatidylglycerophosphate (dihexadec-9-enoyl, n-C16:1) => Phosphatidylglycerol (dihexadec-9-enoyl, n-C16:1) + phosphate | cytoplasm | 3.1.3.27 | WP_003113053.1 or O1Q_RS48735 | -
Phosphatidylserine syntase (n-C16:1) | CDP-1,2-dihexadec-9-enoylglycerol + L-serine => CMP + H+ + phosphatidylserine (dihexadec-9-enoyl, n-C16:1) | cytoplasm | 2.7.8.8 | O1Q_RS49755 | -
Phosphatidylserine decarboxylase (n-C16:1) | H+ + phosphatidylserine (dihexadec-9-enoyl, n-C16:1) => CO2 + phosphatidylethanolamine (dihexadec-9enoyl, n-C16:1) | cytoplasm | 4.1.1.65 | O1Q_RS44730 | -
Lysophospholipase L1 (2-acylglycerophosphotidate, n-C16:1) | 1-hexadec-9-enoyl-sn-glycerol 3-phosphate + H2O => Glycerol 3-phosphate + H+ + Hexadecenoate (n-C16:1) | cytoplasm | 3.1.1.5 | O1Q_RS45025 or O1Q_RS41480 | -
glycerol-3-phosphate acyltransferase (C18:0) | Glycerol 3-phosphate + Octadecanoyl-ACP (n-C18:0ACP) => 1-octadecanoyl-sn-glycerol 3-phosphate + acyl carrier protein | cytoplasm | 2.3.1.15 | O1Q_RS33230 or WP_003085061.1 or (O1Q_RS53165 and O1Q_RS39745) | -
stearoyl-1-acylglycerol-3-phosphate O-acyltransferase | 1-octadecanoyl-sn-glycerol 3-phosphate + Stearoyl-CoA (n-C18:0CoA) => CoA + 1,2-dioctadecanoyl-sn-glycerol 3-phosphate | cytoplasm | 2.3.1.51 | O1Q_RS55200 or WP_003112769.1 or O1Q_RS33895 or WP_003113327.1 or O1Q_RS55045 or O1Q_RS43770 | -
CDP-diacylglycerol synthetase (n-C18:0) | CTP + H+ + 1,2-dioctadecanoyl-sn-glycerol 3-phosphate => CDP-1,2-dioctadecanoylglycerol + Diphosphate | cytoplasm | 2.7.7.41 | O1Q_RS33120 or WP_003089962.1 or WP_003092388.1 or O1Q_RS55205 | -
Phosphatidylglycerol synthase (n-C18:0) | CDP-1,2-dioctadecanoylglycerol + Glycerol 3-phosphate => CMP + H+ + Phosphatidylglycerophosphate (dioctadecanoyl, n-C18:0) | cytoplasm | 2.7.8.5 | WP_003090349.1 or O1Q_RS57195 or O1Q_RS39020 | -
phosphatidylglycerol phosphate phosphatase (n-C18:0) | H2O + Phosphatidylglycerophosphate (dioctadecanoyl, n-C18:0) => Phosphatidylglycerol (dioctadecanoyl, n-C18:0) + phosphate | cytoplasm | 3.1.3.27 | O1Q_RS48735 or WP_003113053.1 | -
Phosphatidylserine syntase (n-C18:0) | CDP-1,2-dioctadecanoylglycerol + L-serine => CMP + H+ + phosphatidylserine (dioctadecanoyl, n-C18:0) | cytoplasm | 2.7.8.8 | O1Q_RS49755 | -
Phosphatidylserine decarboxylase (n-C18:0) | H+ + phosphatidylserine (dioctadecanoyl, n-C18:0) => CO2 + phosphatidylethanolamine (dioctadecanoyl, n-C18:0) | cytoplasm | 4.1.1.65 | O1Q_RS44730 | -
1-octadecanoyl-sn-glycerol 3-phosphate O-acyltransferase (n-C18:0) | 1-octadecanoyl-sn-glycerol 3-phosphate + Octadecanoyl-ACP (n-C18:0ACP) => acyl carrier protein + 1,2-dioctadecanoyl-sn-glycerol 3-phosphate | cytoplasm | 2.3.1.51 | O1Q_RS55045 or O1Q_RS43770 or WP_003113327.1 or O1Q_RS33895 or WP_003112769.1 or O1Q_RS55200 | -
Lysophospholipase L1 (2-acylglycerophosphotidate, n-C18:0) | 1-octadecanoyl-sn-glycerol 3-phosphate + H2O => Glycerol 3-phosphate + H+ + octadecanoate (n-C18:0) | cytoplasm | 3.1.1.5 | O1Q_RS41480 or O1Q_RS45025 | -
glycerol-3-phosphate acyltransferase (C18:1) | Glycerol 3-phosphate + cis-octadec-11-enoyl-[acyl-carrier protein] (n-C18:1) => 1-octadec-11-enoyl-sn-glycerol 3-phosphate + acyl carrier protein | cytoplasm | 2.3.1.15 | WP_003085061.1 or O1Q_RS33230 or (O1Q_RS39745 and O1Q_RS53165) | -
1-octadec-7-enoyl-sn-glycerol 3-phosphate O-acyltransferase (n-C18:1) | 1-octadec-11-enoyl-sn-glycerol 3-phosphate + cis-octadec-11-enoyl-[acyl-carrier protein] (n-C18:1) => acyl carrier protein + 1,2-dioctadec-11-enoyl-sn-glycerol 3-phosphate | cytoplasm | 2.3.1.51 | O1Q_RS55045 or O1Q_RS43770 or WP_003113327.1 or O1Q_RS33895 or WP_003112769.1 or O1Q_RS55200 | -
CDP-diacylglycerol synthetase (n-C18:1) | CTP + H+ + 1,2-dioctadec-11-enoyl-sn-glycerol 3-phosphate => CDP-1,2-dioctadec-11-enoylglycerol + Diphosphate | cytoplasm | 2.7.7.41 | O1Q_RS33120 or WP_003089962.1 or WP_003092388.1 or O1Q_RS55205 | -
Phosphatidylglycerol synthase (n-C18:1) | CDP-1,2-dioctadec-11-enoylglycerol + Glycerol 3-phosphate => CMP + H+ + Phosphatidylglycerophosphate (dioctadec-11-enoyl, n-C18:1) | cytoplasm | 2.7.8.5 | O1Q_RS57195 or WP_003090349.1 or O1Q_RS39020 | -
phosphatidylglycerol phosphate phosphatase (n-C18:1) | H2O + Phosphatidylglycerophosphate (dioctadec-11-enoyl, n-C18:1) => Phosphatidylglycerol (dioctadec-11-enoyl, n-C18:1) + phosphate | cytoplasm | 3.1.3.27 | O1Q_RS48735 or WP_003113053.1 | -
Phosphatidylserine syntase (n-C18:1) | CDP-1,2-dioctadec-11-enoylglycerol + L-serine => CMP + H+ + phosphatidylserine (dioctadec-11-enoyl, n-C18:1) | cytoplasm | 2.7.8.8 | O1Q_RS49755 | -
Phosphatidylserine decarboxylase (n-C18:1) | H+ + phosphatidylserine (dioctadec-11-enoyl, n-C18:1) => CO2 + phosphatidylethanolamine (dioctadec-11-enoyl, n-C18:1) | cytoplasm | 4.1.1.65 | O1Q_RS44730 | -
Lysophospholipase L1 (2-acylglycerophosphotidate, n-C18:1) | 1-octadec-11-enoyl-sn-glycerol 3-phosphate + H2O => Glycerol 3-phosphate + H+ + octadecenoate (n-C18:1) | cytoplasm | 3.1.1.5 | O1Q_RS45025 or O1Q_RS41480 | -
anteisopentadecanoyl-glycerol-3-phosphate O-acyltransferase | fa4coa,Anteiso-C15:0 CoA Anteisopentadecanoyl-CoA + Glycerol 3-phosphate + H+ => 1-anteisopentadecanoyl-sn-glycerol 3-phosphate (12-methyl-tetradecanoyl, anteiso-C15) + CoA | cytoplasm | 2.3.1.15 | WP_003085061.1 or O1Q_RS33230 or (O1Q_RS39745 and O1Q_RS53165) | -
anteisopentadecanoyl-1-acylglycerol-3-phosphate O-acyltransferase | 1-anteisopentadecanoyl-sn-glycerol 3-phosphate (12-methyl-tetradecanoyl, anteiso-C15) + fa4coa,Anteiso-C15:0 CoA Anteisopentadecanoyl-CoA => CoA + H+ + 1,2-dianteisopentadecanoyl-sn-glycerol 3-phosphate (12-methyl-tetradecanoyl, anteiso-C15) | cytoplasm | 2.3.1.51 | WP_003113327.1 or O1Q_RS33895 or O1Q_RS43770 or O1Q_RS55045 or O1Q_RS55200 or WP_003112769.1 | -
anteisopentadecanoyl-phosphatidate cytidylyltransferase | CTP + H+ + 1,2-dianteisopentadecanoyl-sn-glycerol 3-phosphate (12-methyl-tetradecanoyl, anteiso-C15) => CDP-1,2-dianteisopentadecanoylglycerol (12-methyl-tetradecanoyl, anteiso-C15) + Diphosphate | cytoplasm | 2.7.7.41 | WP_003089962.1 or WP_003092388.1 or O1Q_RS55205 or O1Q_RS33120 | -
anteisopentadecanoyl-CDPdiacylglycerolsn-glycerol-3-phosphate 3-phosphatidyltransferase | CDP-1,2-dianteisopentadecanoylglycerol (12-methyl-tetradecanoyl, anteiso-C15) + Glycerol 3-phosphate => CMP + H+ + Phosphatidylglycerophosphate (12-methyl-tetradecanoyl, anteiso-C15) | cytoplasm | 2.7.8.5 | O1Q_RS39020 or O1Q_RS57195 or WP_003090349.1 | -
anteisopentadecanoyl-Phosphatidylglycerophosphate phosphohydrolase | H2O + Phosphatidylglycerophosphate (12-methyl-tetradecanoyl, anteiso-C15) => Phosphatidylglycerol (12-methyl-tetradecanoyl, anteiso-C15) + phosphate | cytoplasm | 3.1.3.27 | WP_003113053.1 or O1Q_RS48735 | -
anteisopentadecanoyl-CDPdiacylglycerol-serine O-phosphatidyltransferase | CDP-1,2-dianteisopentadecanoylglycerol (12-methyl-tetradecanoyl, anteiso-C15) + L-serine => CMP + H+ + Phosphatidylserine (12-methyl-tetradecanoyl, anteiso-C15) | cytoplasm | 2.7.8.8 | O1Q_RS49755 | -
anteisopentadecanoyl-phosphatidylserine decarboxylase | H+ + Phosphatidylserine (12-methyl-tetradecanoyl, anteiso-C15) => CO2 + Phosphatidylethanolamine (12-methyl-tetradecanoyl, anteiso-C15) | cytoplasm | 4.1.1.65 | O1Q_RS44730 | -
anteisoheptadecanoyl-glycerol-3-phosphate O-acyltransferase | fa12coa,Anteiso-C17:0 CoA Anteisoheptadecanoyl-CoA + Glycerol 3-phosphate => 1-anteisoheptadecanoyl-sn-glycerol 3-phosphate (14-methyl-hexadecanoyl, anteiso-C17) + CoA | cytoplasm | 2.3.1.15 | WP_003085061.1 or O1Q_RS33230 or (O1Q_RS39745 and O1Q_RS53165) | -
anteisoheptadecanoyl-1-acylglycerol-3-phosphate O-acyltransferase | 1-anteisoheptadecanoyl-sn-glycerol 3-phosphate (14-methyl-hexadecanoyl, anteiso-C17) + fa12coa,Anteiso-C17:0 CoA Anteisoheptadecanoyl-CoA => CoA + 1,2-dianteisoheptadecanoyl-sn-glycerol 3-phosphate (14-methyl-hexadecanoyl, anteiso-C17) | cytoplasm | 2.3.1.51 | O1Q_RS43770 or O1Q_RS55045 or O1Q_RS33895 or WP_003113327.1 or WP_003112769.1 or O1Q_RS55200 | -
anteisoheptadecanoyl-phosphatidate cytidylyltransferase | CTP + H+ + 1,2-dianteisoheptadecanoyl-sn-glycerol 3-phosphate (14-methyl-hexadecanoyl, anteiso-C17) => CDP-1,2-dianteisoheptadecanoylglycerol (14-methyl-hexadecanoyl, anteiso-C17) + Diphosphate | cytoplasm | 2.7.7.41 | WP_003089962.1 or WP_003092388.1 or O1Q_RS55205 or O1Q_RS33120 | -
anteisoheptadecanoyl-CDPdiacylglycerolsn-glycerol-3-phosphate 3-phosphatidyltransferase | CDP-1,2-dianteisoheptadecanoylglycerol (14-methyl-hexadecanoyl, anteiso-C17) + Glycerol 3-phosphate => CMP + H+ + Phosphatidylglycerophosphate (14-methyl-hexadecanoyl, anteiso-C17) | cytoplasm | 2.7.8.5 | O1Q_RS39020 or O1Q_RS57195 or WP_003090349.1 | -
anteisoheptadecanoyl-Phosphatidylglycerophosphate phosphohydrolase | H2O + Phosphatidylglycerophosphate (14-methyl-hexadecanoyl, anteiso-C17) => Phosphatidylglycerol (14-methyl-hexadecanoyl, anteiso-C17) + phosphate | cytoplasm | 3.1.3.27 | O1Q_RS48735 or WP_003113053.1 | -
anteisoheptadecanoyl-CDPdiacylglycerol-serine O-phosphatidyltransferase | CDP-1,2-dianteisoheptadecanoylglycerol (14-methyl-hexadecanoyl, anteiso-C17) + L-serine => CMP + H+ + Phosphatidylserine (14-methyl-hexadecanoyl, anteiso-C17) | cytoplasm | 2.7.8.8 | O1Q_RS49755 | -
anteisoheptadecanoyl-phosphatidylserine decarboxylase | H+ + Phosphatidylserine (14-methyl-hexadecanoyl, anteiso-C17) => CO2 + Phosphatidylethanolamine (14-methyl-hexadecanoyl, anteiso-C17) | cytoplasm | 4.1.1.65 | O1Q_RS44730 | -